DAG1 glycosylations

Organism: Sus scrofa
Source: Reactome R-SSC-8931838; GO: protein O-linked glycosylation (GO:0006493)

Inferred computationally, by protein orthology, from the curated human pathway; names of forms and residue numbers follow that pathway's proteins.

PMID: 24786756, 25381372, 23776380, 24318691, 23329833, 22549772, 30643095

Parent pathway: O-linked glycosylation
Child pathways:
- DAG1 core M3 glycosylations
- DAG1 core M1 glycosylations
- DAG1 core M2 glycosylations
- Matriglycan biosynthesis on DAG1

Members (sub-pathways included) (15): B3GALNT2, B4GAT1, CHST10, CRPPA, DAG1, LARGE1, LARGE2, MGAT5B, POMGNT1, POMGNT2, POMK, POMT1, POMT2, SLC35A1, SLC35A4